D-glucarate degradation in Pseudomonas laurylsulfatiphila

Class: Carbohydrate acid metabolism. Proteins placed by automatic annotation (unreviewed entries).

Sub-pathway: 2,5-dioxopentanoate from D-glucarate
Step 1 of 2: glucarate dehydratase (EC 4.2.1.40). Genes: gudD (CD175_04930, A0A2S6FTS8)
  D-glucarate = 5-dehydro-4-deoxy-D-glucarate + H2O [RHEA:14573]
Step 2 of 2: 5-dehydro-4-deoxyglucarate dehydratase (EC 4.2.1.41). Genes: kdgD (CD175_25135, A0A2S6FF53)
  5-dehydro-4-deoxy-D-glucarate + H(+) = 2,5-dioxopentanoate + CO2 + H2O [RHEA:24608]
